Nucleotides in Amphritea japonica ATCC BAA 1530 JAMM 1866
Subsystem of EMBL GEMs Amphritea japonica ATCC BAA 1530 JAMM 1866, a genome-scale metabolic model of Amphritea japonica ATCC BAA 1530 JAMM 1866. It holds 3 reactions and 3 genes.
The model file names no subsystems; reactions are grouped by the subsystem or pathway that their identifiers have in BiGG, VMH, KEGG or MetaCyc, so a group may be only a fragment of its pathway.

1. Adenylate kinase
   CMP + CTP <=> 2 CDP  (cytosol)
   Genes: WP_019623255.1

2. Adenylate kinase
   CTP + DCMP <=> CDP + DCDP  (cytosol)
   Genes: WP_019623255.1

3. Sulfate adenylyltransferase, EC 2.7.7.4
   ATP + H+ + Sulfate => Adenosine 5'-phosphosulfate + Diphosphate  (cytosol)
   Genes: WP_019621996.1 and WP_019621997.1